Chloroalkane and chloroalkene degradation - Salinibacter ruber DSM 13855
KEGG pathway sru00625
Organism: Salinibacter ruber DSM 13855 (Prokaryotes > Bacteria > Rhodothermota > Salinibacter)
Derived from the reference map by orthology, which does not show that the pathway is active here.
Class: Metabolism > Xenobiotics biodegradation and metabolism

Reactions:
  Chloroacetaldehyde => Chloroacetic acid. Chloroacetaldehyde + NAD+ + H2O <=> Chloroacetic acid + NADH + H+ (R05286, EC 1.2.1.3). Catalysed by aldehyde dehydrogenase (NAD+): SRU_1456, SRU_1228.
  Chloroacetic acid => Glycolate. Chloroacetic acid + H2O <=> Glycolate + Hydrochloric acid (R05287, EC 3.8.1.2). Catalysed by 2-haloacid dehalogenase: dehII (SRU_1260).
  trans-3-Chloro-2-propene-1-ol => trans-3-Chloroallyl aldehyde. trans-3-Chloro-2-propene-1-ol + NAD+ <=> trans-3-Chloroallyl aldehyde + NADH + H+ (R05233, EC 1.1.1.1). Catalysed by alcohol dehydrogenase: SRU_0710.
  trans-3-Chloroallyl aldehyde => trans-3-Chloroacrylic acid. trans-3-Chloroallyl aldehyde + H2O <=> trans-3-Chloroacrylic acid + 2 H+ (R05237, EC 1.2.1.3). Catalysed by aldehyde dehydrogenase (NAD+): SRU_1456, SRU_1228.
  cis-3-Chloro-2-propene-1-ol => cis-3-Chloroallyl aldehyde. cis-3-Chloro-2-propene-1-ol + NAD+ <=> cis-3-Chloroallyl aldehyde + NADH + H+ (R05234, EC 1.1.1.1). Catalysed by alcohol dehydrogenase: SRU_0710.
  cis-3-Chloroallyl aldehyde => cis-3-Chloroacrylic acid. cis-3-Chloroallyl aldehyde + H2O <=> cis-3-Chloroacrylic acid + 2 H+ (R05238, EC 1.2.1.3). Catalysed by aldehyde dehydrogenase (NAD+): SRU_1456, SRU_1228.
